Pathway: Nucleotide excision repair - Methylobacterium phyllosphaerae
KEGG pathway mphy03420
Organism: Methylobacterium phyllosphaerae (Prokaryotes > Bacteria > Alphaproteobacteria > Methylobacterium)
Derived from the reference map by orthology, which does not show that the pathway is active here.
Class: Genetic Information Processing > Replication and repair

[Genes]
* MCBMB27_01295: transcription-repair-coupling factor [K03723; EC 5.6.2.4]
* MCBMB27_03910: transcription-repair-coupling factor [K03723; EC 5.6.2.4]
* MCBMB27_01208: uvrABC system protein
* MCBMB27_00402: uvrABC system protein
* MCBMB27_04705: uvrABC system protein
